S-adenosylmethioninamine biosynthesis in Exophiala xenobiotica

Class: Amine and polyamine biosynthesis. Proteins placed by automatic annotation (unreviewed entries).

Other members. Genes: PV05_02203 (A0A0D2BYX6)
